# Vesicle trafficking > retrograde trafficking > protein cargo receptor activities > K/HDEL-signature cargo receptor (ERD2)

Organism: Cucumis sativus
Source: MapMan bin assignment (MapMan store resource 536)

Genes assigned to this bin (3):
- csav3_6g051080
- csav3_2g011590
- csav3_3g029980

Identifier: 22.2.2.4
Parent bin: Vesicle trafficking > retrograde trafficking > protein cargo receptor activities
